Pathway: beta-Alanine metabolism - Dialister hominis
KEGG pathway dho00410
Organism: Dialister hominis (Prokaryotes > Bacteria > other Bacillota > Dialister)
The steps and any description are KEGG's general ones. This genome's genes are matched to them by orthology.
Class: Metabolism > Metabolism of other amino acids

Reactions:
beta-Alanine => Pantothenate. ATP + (R)-Pantoate + beta-Alanine <=> AMP + Diphosphate + Pantothenate (R02473, EC 6.3.2.1). Catalysed by pantoate--beta-alanine ligase: panC_1 (Dia5BBH33_04430), panC_2 (Dia5BBH33_17470).
L-Aspartate => beta-Alanine. L-Aspartate <=> beta-Alanine + CO2 (R00489, EC 4.1.1.11). Catalysed by aspartate 1-decarboxylase: panD (Dia5BBH33_04420).
3-Aminopropanal => beta-Alanine. 3-Aminopropanal + NAD+ + H2O <=> beta-Alanine + NADH + H+ (R00904, EC 1.2.1.3). Catalysed by aldehyde dehydrogenase (NAD+): Dia5BBH33_02840, Dia5BBH33_15200.
4-Aminobutyraldehyde => 4-Aminobutanoate. 4-Aminobutyraldehyde + NAD+ + H2O <=> 4-Aminobutanoate + NADH + H+ (R02549, EC 1.2.1.3). Catalysed by aldehyde dehydrogenase (NAD+): Dia5BBH33_02840, Dia5BBH33_15200.
